Organism: Arabidopsis thaliana
Source: MapMan bin assignment (Mercator4 X4, Ensembl Plants 39)

AP3D large delta subunit (1):
- delta-ADR (delta-adaptin)

AP3B large beta subunit (1):
PAT2

AP3S small sigma subunit (1):
AT3G50860

MapMan bin: Vesicle trafficking > clathrin coated vesicle (CCV) machinery > AP-3 Golgi to vacuole cargo adaptor complex
Identifier: 22.1.5
Parent bin: Vesicle trafficking > clathrin coated vesicle (CCV) machinery
Child terms with annotated genes: Vesicle trafficking > clathrin coated vesicle (CCV) machinery > AP-3 Golgi to vacuole cargo adaptor complex > AP3D large delta subunit (1); Vesicle trafficking > clathrin coated vesicle (CCV) machinery > AP-3 Golgi to vacuole cargo adaptor complex > AP3B large beta subunit (1); Vesicle trafficking > clathrin coated vesicle (CCV) machinery > AP-3 Golgi to vacuole cargo adaptor complex > AP3S small sigma subunit (1)
